Xylan degradation in Fusarium tjaetaba

Class: Glycan degradation. Proteins placed by automatic annotation (unreviewed entries).

Other members. Genes: FTJAE_8733 (A0A8H5R8H3), FTJAE_5068 (A0A8H5RTP9), FTJAE_1498 (A0A8H5S6N9), FTJAE_11063 (A0A8H5VFZ4)
